EMBL GEMs Knoellia aerolata DSM 18566: Transport, Outer Membrane
Organism: Knoellia aerolata DSM 18566
12 reactions and 1 gene.
The model file names no subsystems; reactions are grouped by the subsystem or pathway that their identifiers have in BiGG, VMH, KEGG or MetaCyc, so a group may be only a fragment of its pathway.

reaction | equation | compartment | EC | gene rule | PMID
2DHGLCNtex: Ketogluconate transport via diffusion  extracellular to periplasm | 2-Dehydro-D-gluconate [extracellular space] ⇌ 2-Dehydro-D-gluconate [periplasm] | several | - | - | -
3MBtex: 3-methylbutanoic acid transport via diffusion (extracellular to periplasm) | 3-Methylbutanoic acid [extracellular space] ⇌ 3-Methylbutanoic acid [periplasm] | several | - | - | -
ASO4tex: Arsenate transporter (extracellular to periplasm) | Arsenate [extracellular space] ⇌ Arsenate [periplasm] | several | - | - | -
DADNtex: Deoxyadenosine transport via diffusion (extracellular to periplasm) | Deoxyadenosine [extracellular space] ⇌ Deoxyadenosine [periplasm] | several | - | - | -
DCYTtex: Deoxycytidine transport via diffusion (extracellular to periplasm) | Deoxycytidine [extracellular space] ⇌ Deoxycytidine [periplasm] | several | - | - | -
DDCAtexi: Fatty acid (dodecanoate) transport via facilitated irreversible diffusion (extracellular to periplasm) | Dodecanoate (n-C12:0) [extracellular space] → Dodecanoate (n-C12:0) [periplasm] | several | - | - | -
HPAtex: 4-hydroxyphenylacetate transport via diffusion (extracellular to periplasm) | 4-Hydroxyphenylacetate [extracellular space] ⇌ 4-Hydroxyphenylacetate [periplasm] | several | - | WP_035940641.1 | -
IBTtex: Isobutyrate transport via diffusion (extracellular to periplasm) | Isobutyrate [extracellular space] ⇌ Isobutyrate [periplasm] | several | - | - | -
OCDCEAtexi: Octadecenoate (n-C18:1) transport via facilitated irreversible diffusion (extracellular to periplasm) | Octadecenoate (n-C18:1) [extracellular space] → Octadecenoate (n-C18:1) [periplasm] | several | - | - | -
PHEMEtiex: Protoheme transport irreversible out via diffusion (periplasm to extracellular) | Protoheme [periplasm] → Protoheme [extracellular space] | several | - | - | -
TTDCAtexi: Tetradecanoate transport via facilitated irreversible diffusion (extracellular to periplasm) | Tetradecanoate (n-C14:0) [extracellular space] → Tetradecanoate (n-C14:0) [periplasm] | several | - | - | -
TTDCEAtexi: Tetradecenoate transport via facilitated irreversible diffusion (extracellular to periplasm) | Tetradecenoate (n-C14:1) [extracellular space] → Tetradecenoate (n-C14:1) [periplasm] | several | - | - | -